Organism: Homo sapiens
Evidence: text mining, prediction, high-throughput screens or automatic expansion of pathway diagrams; not curated as such by hand

Text-mined or predicted regulation:
FOS (Protein c-Fos) regulates transcription of [this gene product] [ENCODE-proximal, PAZAR, DoRothEA confidence D; PMID 20139302]
Transcription factors without a cited paper, each regulates transcription of [this gene product]: CEBPA, ETS1, GATA3, STAT1, TFAP2C [PAZAR, DoRothEA confidence D]; CEBPZ [ReMap, DoRothEA confidence D]; CTCF, EP300, FOXA2, HDAC2, HEY1, HNF4G, JUND, RAD21, RXRA, SP1, TBP, TCF4 [ENCODE-distal]; FOXA1, HNF4A [ENCODE-distal, PAZAR, DoRothEA confidence D]; IRF3 [ENCODE-proximal, ReMap, DoRothEA confidence D]; NFYA, NFYB, PBX3 [ENCODE-proximal]

Target: GOLPH3L
Identifier: Q9H4A5
Protein name: Golgi phosphoprotein 3-like